Organism: Bacteroides ovatus. Proteins placed by automatic annotation (unreviewed entries).

Member: glycine hydroxymethyltransferase (EC 2.1.2.1). Genes: glyA (F3D66_25990, A0A3D2LNG8)
  (6R)-5,10-methylene-5,6,7,8-tetrahydrofolate + glycine + H2O = (6S)-5,6,7,8-tetrahydrofolate + L-serine [RHEA:15481]
Member: methylenetetrahydrofolate reductase (NADH) (EC 1.5.1.54); methylenetetrahydrofolate reductase [NAD(P)H] (EC 1.5.1.20). Genes: metF (DWV35_11470, A0A1G8FQU7)
  (6S)-5-methyl-5,6,7,8-tetrahydrofolate + NAD(+) = (6R)-5,10-methylene-5,6,7,8-tetrahydrofolate + NADH + H(+) [RHEA:19821]
Member: formate--tetrahydrofolate ligase (EC 6.3.4.3). Genes: fhs (DW206_08715, A0A139L395)
  (6S)-5,6,7,8-tetrahydrofolate + formate + ATP = (6R)-10-formyltetrahydrofolate + ADP + phosphate [RHEA:20221]
Member: methylenetetrahydrofolate dehydrogenase (NADP(+)) (EC 1.5.1.5); methenyltetrahydrofolate cyclohydrolase (EC 3.5.4.9). Genes: folD (F3D66_00875, A0A139LCZ4)
  (6R)-5,10-methylene-5,6,7,8-tetrahydrofolate + NADP(+) = (6R)-5,10-methenyltetrahydrofolate + NADPH [RHEA:22812]
  (6R)-5,10-methenyltetrahydrofolate + H2O = (6R)-10-formyltetrahydrofolate + H(+) [RHEA:23700]

Pathway: tetrahydrofolate interconversion (one-carbon metabolism) in Bacteroides ovatus.
